MapMan bin: Cell cycle organisation > mitosis and meiosis > sister chromatid separation > cohesin establishment > cohesin cofactor (WAPL)
Species: Olea europaea
Database: MapMan bin assignment (PLAZA 5.0)
Identifier: 13.3.4.3.1
Parent bin: Cell cycle organisation > mitosis and meiosis > sister chromatid separation > cohesin establishment

Genes assigned to this bin (2):
- Oeu043706.1
- Oeu014694.1
